Type III secretion system in Cardinium endosymbiont cEper1 of Encarsia pergandiella

Genome GCF_000304455.1 (Bacteroidota); 1 of 37 orthologous groups present.

- SctL, Flagellar biosynthesis/Type III secretion system stator protein FliH/YscL/OrgB/HrpE, SctL family (COG1317): AL022_RS03145 (WP_014934832.1, 381 aa)
Not found in this genome: FlgN (COG3418), MltE (COG0741), LcrH (COG6021), LcrQ (COG6030), SctA (COG6009), SctB (COG6010), SctD (COG6011), SctE (COG5613), SctF (COG6012), SctG (COG3126), SctI (COG6013), SctJ (COG4669), SctK (COG6014), SctN (COG1157), SctO (COG6015), SctP (COG6016), SctQ (COG1886), SctR (COG4790), SctS (COG4794), SctT (COG4791), SctU (COG4792), SctV (COG4789), SctW (COG6017), SycN (COG6023), TyeA (COG6024), YlqH (COG2257), YopE (COG6025), YopH (COG5599), YopM (COG4886), YopP (COG6026), YopR (COG6028), YopT (COG6029), YscB (COG6020), YscE (COG6019), YscG (COG6018), YscX (COG6022)
